Organism: Pseudooceanicola algae Lw-13e, genome GCF_003590145.2 (Alphaproteobacteria); 7 of 12 orthologous groups of one pathway present.

- RlmE, 23S rRNA U2552 (ribose-2'-O)-methylase RlmE/FtsJ (COG0293; EC 2.1.1.166): PSAL_RS04075 (WP_119840002.1, 243 aa)
- RlmH, 23S rRNA pseudoU1915 N3-methylase RlmH (COG1576; EC 2.1.1.177): PSAL_RS11710 (WP_119838570.1, 155 aa)
- RlmJ, 23S rRNA A2030 N6-methylase RlmJ (COG2961; EC 2.1.1.266): PSAL_RS15920 (WP_119838276.1, 262 aa)
- RlmK, 23S rRNA G2069 N7-methylase RlmK or C1962 C5-methylase RlmI (COG1092; EC 2.1.1.264): PSAL_RS03300 (WP_231388597.1, 392 aa)
- RlmL, 23S rRNA G2445 N2-methylase RlmL (COG0116; EC 2.1.1.173): PSAL_RS05140 (WP_119840182.1, 374 aa)
- RlmN, 23S rRNA A2503 and tRNA A37 adenine C2-methylase RlmN (COG0820; EC 2.1.1.192): PSAL_RS14540 (WP_119839441.1, 391 aa)
- RluA, 23S rRNA- or tRNA-specific pseudouridine synthase RluA (COG0564; EC 5.4.99.28;EC 5.4.99.29): PSAL_RS06495 (WP_119840690.1, 343 aa), PSAL_RS10040 (WP_119837905.1, 351 aa), PSAL_RS14405 (WP_119839268.1, 215 aa)
Not found in this genome: RlmF (COG3129), RlmM (COG2933), RlhA (COG0826), MrnC (COG1939), YhaM (COG3481)

Pathway or system: 23S rRNA modification.
